Bacterial chemotaxis - Haemophilus sp. oral taxon 036
KEGG pathway hay02030
Organism: Haemophilus sp. oral taxon 036 (Prokaryotes > Bacteria > other Gammaproteobacteria > Haemophilus)
Projected from a reference pathway through KEGG orthologs, so not all of it need apply to this organism.
Class: Cellular Processes > Cell motility

[Interactions and regulation (reference wiring, genes placed by orthology)]
- Key: -> activation, -| inhibition, => induced expression, =| repressed expression, --- binding, -+- dissociation, ..> indirect effect, -/- lost interaction, ... state change.
- D-Galactose -> C3V42_06880 [mglB]
- Dipeptide -> C3V42_06375 [dppA]

[Genes]
- C3V42_06880: galactose/glucose ABC transporter substrate-binding protein MglB [K10540]
- C3V42_06375: ABC transporter substrate-binding protein [K12368]
